Organism: Puniceicoccus vermicola. Proteins placed by automatic annotation (unreviewed entries).

Sub-pathway: 2-amino-4-hydroxy-6-hydroxymethyl-7,8-dihydropteridine diphosphate from 7,8-dihydroneopterin triphosphate
Step 3 of 4: dihydroneopterin aldolase (EC 4.1.2.25). Genes: folB (H5P30_07095, A0A7X1AX50)
  7,8-dihydroneopterin = 6-hydroxymethyl-7,8-dihydropterin + glycolaldehyde [RHEA:10540]

Sub-pathway: 7,8-dihydrofolate from 2-amino-4-hydroxy-6-hydroxymethyl-7,8-dihydropteridine diphosphate and 4-aminobenzoate
Step 1 of 2: dihydropteroate synthase (EC 2.5.1.15). Genes: folP (H5P30_07090, A0A7X1AWZ2)
  (7,8-dihydropterin-6-yl)methyl diphosphate + 4-aminobenzoate = 7,8-dihydropteroate + diphosphate [RHEA:19949]

Sub-pathway: 5,6,7,8-tetrahydrofolate from 7,8-dihydrofolate
Step 1 of 1: dihydrofolate reductase (EC 1.5.1.3). Genes: H5P30_16920 (A0A7X1E5V7)
  (6S)-5,6,7,8-tetrahydrofolate + NADP(+) = 7,8-dihydrofolate + NADPH + H(+) [RHEA:15009]

Not placed at a step:
Other members. Genes: folK (H5P30_07100, A0A7X1AZ05), H5P30_16140 (A0A7X1B2E3)

Pathway: tetrahydrofolate biosynthesis (cofactor biosynthesis) in Puniceicoccus vermicola.
